A KEGG organism pathway
Organism: Modestobacter italicus (Prokaryotes > Bacteria > Actinomycetota > Modestobacter)
The steps and any description are KEGG's general ones. This genome's genes are matched to them by orthology.

Genes
fliE (MODMU_1034): Flagellar hook-basal body complex protein fliE [K02408]
fliF (MODMU_1033): Flagellar basal-body M-ring protein/flagellar hook-basal body protein FliF [K02409]
fliG (MODMU_1032): Flagellar motor switch protein fliG [K02410]
fliH (MODMU_1031): Flagellar biosynthesis/type III secretory pathway protein [K02411]
fliI (MODMU_1030): Flagellum-specific ATP synthase [K02412; EC 7.4.2.8]
fliJ (MODMU_1029): Flagellar export protein FliJ [K02413]
MODMU_1027: Flagellar hook-length control protein [K02414]
fliL (MODMU_1021): Flagellar basal body-associated protein [K02415]
fliM (MODMU_1020): Flagellar motor switch protein [K02416]
fliN (MODMU_1019): Flagellar motor switch/type III secretory pathway protein [K02417]
fliO (MODMU_1018): Flagellar protein flio [K02418]
fliP (MODMU_1017): Flagellar transport protein FliP [K02419]
fliQ (MODMU_1016): Flagellar biosynthetic protein fliQ [K02420]
fliR (MODMU_1015): Flagellar biosynthetic protein FliR [K02421]
flhA (MODMU_1012): Flagellar export pore protein [K02400]
MODMU_1014: Flagellar biosynthesis pathway, component FlhB [K02401]
flgB (MODMU_1036): Flagellar basal-body rod protein FlgB [K02387]
flgC (MODMU_1035): Flagellar basal body rod protein [K02388]
flgD (MODMU_1026): Flagellar hook capping protein [K02389]
flgE (MODMU_1025): Flagellar hook protein flgE [K02390]
flgK (MODMU_1043): Flagellar hook-associated protein FlgK [K02396]
figL (MODMU_1044): Flagellar hook-associated protein 3 [K02397]
fliC (MODMU_1040): A-type flagellin [K02406]
fliD (MODMU_1039): Flagellar hook-associated 2 protein [K02407]
fliS (MODMU_1038): Flagellar protein FliS [K02422]
motA (MODMU_1023): Flagellar motor protein A [K02556]
motB (MODMU_1022): Flagellar motor protein B [K02557]
MODMU_1982: L-cystine-binding protein [K02424]
rpoD (MODMU_3934): RNA polymerase sigma factor rpoD [K03086]
MODMU_2490: RNA polymerase, sigma 54 (sigma N) factor [K03092]
fliA (MODMU_1041): RNA polymerase, sigma 28 subunit for flagellar operon [K02405]
whiG (MODMU_4403): RNA polymerase sigma factor whiG [K02405]

The pathway described above: Flagellar assembly - Modestobacter italicus
KEGG pathway mmar02040
Class: Cellular Processes > Cell motility
